Oxidative phosphorylation in Amycolatopsis eburnea

Class: Energy metabolism. Proteins placed by automatic annotation (unreviewed entries).

Member: cytochrome-c oxidase (EC 7.1.1.9). Genes: ctaD (EIY87_24070, A0A3R9DVR6), ctaD (EIY87_40010, A0A3R9EKD4), ctaD (EIY87_28870, A0A427T438)
  4 Fe(II)-[cytochrome c] + O2 + 8 H(+)(in) = 4 Fe(III)-[cytochrome c] + 2 H2O + 4 H(+)(out) [RHEA:11436]
